Organism: Enterococcus saccharolyticus subsp. saccharolyticus ATCC 43076. Proteins placed by automatic annotation (unreviewed entries).

Sub-pathway: CDP-diacylglycerol from sn-glycerol 3-phosphate
Step 3 of 3: phosphatidate cytidylyltransferase (EC 2.7.7.41). Genes: OMQ_01643 (S0J6F6)
  a 1,2-diacyl-sn-glycero-3-phosphate + CTP + H(+) = a CDP-1,2-diacyl-sn-glycerol + diphosphate [RHEA:16229]

Pathway: CDP-diacylglycerol biosynthesis (phospholipid metabolism) in Enterococcus saccharolyticus subsp. saccharolyticus ATCC 43076.
